Organism: Lupinus albus
Source: MapMan bin assignment (PLAZA 5.0)

Genes assigned to this bin (1):
- Lalb_Chr06g0174621

MapMan bin: Protein modification > glycosylation > N-linked glycosylation > dolichol-phosphate-linked oligosaccharide precursor assembly > alpha-1,3-glucosyltransferase (ALG6)
Identifier: 18.1.1.4.9
Parent bin: Protein modification > glycosylation > N-linked glycosylation > dolichol-phosphate-linked oligosaccharide precursor assembly
